# Tyrosine metabolism - Iodobacter fluviatilis
KEGG pathway ifl00350
Organism: Iodobacter fluviatilis (Prokaryotes > Bacteria > Betaproteobacteria > Iodobacter)
Projected from a reference pathway through KEGG orthologs, so not all of it need apply to this organism.
Only part of this genome's gene assignments is listed here.
Class: Metabolism > Amino acid metabolism

## Tyrosine degradation, tyrosine => homogentisate (module M00044, partly present)
1) L-Tyrosine <=> 3-(4-Hydroxyphenyl)pyruvate. L-Tyrosine + 2-Oxoglutarate <=> 3-(4-Hydroxyphenyl)pyruvate + L-Glutamate (R00734, EC 2.6.1.9). Catalysed by histidinol-phosphate aminotransferase: C1H71_03605.
2) 3-(4-Hydroxyphenyl)pyruvate => Homogentisate. 3-(4-Hydroxyphenyl)pyruvate + Oxygen <=> Homogentisate + CO2 (R02521, EC 1.13.11.27). Catalysed by 4-hydroxyphenylpyruvate dioxygenase: hppD (C1H71_16150).
3) Homogentisate => 4-Maleylacetoacetate. Homogentisate + Oxygen <=> 4-Maleylacetoacetate (R02519, EC 1.13.11.5). Catalysed by homogentisate 1,2-dioxygenase: C1H71_07255.
4) 4-Maleylacetoacetate <=> 4-Fumarylacetoacetate (R03181, EC 5.2.1.2). Catalysed by maleylacetoacetate isomerase: maiA (C1H71_07265).
5) 4-Fumarylacetoacetate => Acetoacetate + Fumarate. Acetoacetate + Fumarate <=> 4-Fumarylacetoacetate + H2O (R01364, EC 3.7.1.2). Catalysed by fumarylacetoacetase: fahA (C1H71_07260).

## Further reactions
* Succinate semialdehyde => Succinate. Succinate semialdehyde + NAD+ + H2O <=> Succinate + NADH + H+ (R00713, EC 1.2.1.16). Catalysed by succinate-semialdehyde dehydrogenase / glutarate-semialdehyde dehydrogenase: gabD (C1H71_14515).
* Succinate semialdehyde => Succinate. Succinate semialdehyde + NADP+ + H2O <=> Succinate + NADPH + H+ (R00714, EC 1.2.1.16, 1.2.1.79). Catalysed by succinate-semialdehyde dehydrogenase / glutarate-semialdehyde dehydrogenase: gabD.
